A KEGG organism pathway
Organism: Pseudalkalibacillus nanhaiensis (Prokaryotes > Bacteria > Bacilli > Pseudalkalibacillus)
Derived from the reference map by orthology, which does not show that the pathway is active here.
Only part of this genome's gene assignments is listed here.

## Reaction sequence 1
1. Pyruvate => (S)-2-Acetolactate. (S)-2-Acetolactate + CO2 <=> 2 Pyruvate (R00226, EC 2.2.1.6). Catalysed by acetolactate synthase I/III small subunit: ilvN (V1497_01620).
2. (S)-2-Acetolactate <=> 3-Hydroxy-3-methyl-2-oxobutanoic acid (R05071, EC 1.1.1.86). Catalysed by ketol-acid reductoisomerase: ilvC (V1497_01625).
3. 3-Hydroxy-3-methyl-2-oxobutanoic acid <=> (R)-2,3-Dihydroxy-3-methylbutanoate. (R)-2,3-Dihydroxy-3-methylbutanoate + NADP+ <=> 3-Hydroxy-3-methyl-2-oxobutanoic acid + NADPH + H+ (R04440, EC 1.1.1.86). Catalysed by ketol-acid reductoisomerase: ilvC.
  Alternative to steps 2-3: (S)-2-Acetolactate => (R)-2,3-Dihydroxy-3-methylbutanoate. (R)-2,3-Dihydroxy-3-methylbutanoate + NADP+ <=> (S)-2-Acetolactate + NADPH + H+ (R04439, EC 1.1.1.86). Catalysed by ketol-acid reductoisomerase: ilvC.
4. (R)-2,3-Dihydroxy-3-methylbutanoate => 3-Methyl-2-oxobutanoic acid. (R)-2,3-Dihydroxy-3-methylbutanoate <=> 3-Methyl-2-oxobutanoic acid + H2O (R04441, EC 4.2.1.9). Catalysed by dihydroxy-acid dehydratase: ilvD (V1497_01610).
5. 3-Methyl-2-oxobutanoic acid => L-Valine. L-Valine + 2-Oxoglutarate <=> 3-Methyl-2-oxobutanoic acid + L-Glutamate (R01214, EC 2.6.1.42). Catalysed by branched-chain amino acid aminotransferase: ilvE (V1497_01605).
6. New starting compound: 2-Oxobutanoate => (S)-2-Aceto-2-hydroxybutanoate. Pyruvate + 2-Oxobutanoate <=> (S)-2-Aceto-2-hydroxybutanoate + CO2 (R08648, EC 2.2.1.6). Catalysed by acetolactate synthase I/III small subunit: ilvN.
7. (S)-2-Aceto-2-hydroxybutanoate <=> (R)-3-Hydroxy-3-methyl-2-oxopentanoate (R05069, EC 1.1.1.86). Catalysed by ketol-acid reductoisomerase: ilvC.
8. (R)-3-Hydroxy-3-methyl-2-oxopentanoate <=> (R)-2,3-Dihydroxy-3-methylpentanoate. (R)-2,3-Dihydroxy-3-methylpentanoate + NADP+ <=> (R)-3-Hydroxy-3-methyl-2-oxopentanoate + NADPH + H+ (R05068, EC 1.1.1.86). Catalysed by ketol-acid reductoisomerase: ilvC.
9. (R)-2,3-Dihydroxy-3-methylpentanoate => (S)-3-Methyl-2-oxopentanoic acid. (R)-2,3-Dihydroxy-3-methylpentanoate <=> (S)-3-Methyl-2-oxopentanoic acid + H2O (R05070, EC 4.2.1.9). Catalysed by dihydroxy-acid dehydratase: ilvD.
10. (S)-3-Methyl-2-oxopentanoic acid => L-Isoleucine. L-Isoleucine + 2-Oxoglutarate <=> (S)-3-Methyl-2-oxopentanoic acid + L-Glutamate (R02199, EC 2.6.1.42). Catalysed by branched-chain amino acid aminotransferase: ilvE.

## Reaction sequence 2 (genes listed for only part of it)
1. 3-Methyl-2-oxobutanoic acid + Acetyl-CoA => alpha-Isopropylmalate. Reaction R01213.
2. alpha-Isopropylmalate <=> (2R,3S)-3-Isopropylmalate. alpha-Isopropylmalate <=> 2-Isopropylmaleate + H2O (R03968, EC 4.2.1.33). Catalysed by 3-isopropylmalate/(R)-2-methylmalate dehydratase large subunit: leuC (V1497_01640); 3-isopropylmalate/(R)-2-methylmalate dehydratase small subunit: leuD (V1497_01645). Then: (2R,3S)-3-Isopropylmalate <=> 2-Isopropylmaleate + H2O (R04001, EC 4.2.1.33). Catalysed by 3-isopropylmalate/(R)-2-methylmalate dehydratase large subunit: leuC; 3-isopropylmalate/(R)-2-methylmalate dehydratase small subunit: leuD.
3. (2R,3S)-3-Isopropylmalate => 4-Methyl-2-oxopentanoate. (2R,3S)-3-Isopropylmalate + NAD+ <=> (2S)-2-Isopropyl-3-oxosuccinate + NADH + H+ (R04426, EC 1.1.1.85). Catalysed by 3-isopropylmalate dehydrogenase: leuB (V1497_01635). Then: 4-Methyl-2-oxopentanoate + CO2 <=> (2S)-2-Isopropyl-3-oxosuccinate (R01652). Non-enzymatic.

## Reaction sequence 3 (genes listed for only part of it)
1. Pyruvate => (R)-2-Methylmalate. Reaction R07399.
2. (R)-2-Methylmalate => 2-Methylmaleate. (R)-2-Methylmalate <=> 2-Methylmaleate + H2O (R03896, EC 4.2.1.35). Catalysed by 3-isopropylmalate/(R)-2-methylmalate dehydratase large subunit: leuC; 3-isopropylmalate/(R)-2-methylmalate dehydratase small subunit: leuD.
3. 2-Methylmaleate => D-erythro-3-Methylmalate. 2-Methylmaleate + H2O <=> D-erythro-3-Methylmalate (R03898, EC 4.2.1.35). Catalysed by 3-isopropylmalate/(R)-2-methylmalate dehydratase large subunit: leuC; 3-isopropylmalate/(R)-2-methylmalate dehydratase small subunit: leuD.
4. D-erythro-3-Methylmalate => 2-Oxobutanoate. 2-Oxobutanoate + CO2 + NADH + H+ <=> D-erythro-3-Methylmalate + NAD+ (R00994, EC 1.1.1.85). Catalysed by 3-isopropylmalate dehydrogenase: leuB.

## Further reactions
  L-Threonine => 2-Oxobutanoate. L-Threonine <=> 2-Oxobutanoate + Ammonia (R00996, EC 4.3.1.19). Catalysed by threonine dehydratase: ilvA (V1497_01650).
  L-Leucine <=> 4-Methyl-2-oxopentanoate. L-Leucine + 2-Oxoglutarate <=> 4-Methyl-2-oxopentanoate + L-Glutamate (R01090, EC 2.6.1.42). Catalysed by branched-chain amino acid aminotransferase: ilvE.

This pathway is Valine, leucine and isoleucine biosynthesis - Pseudalkalibacillus nanhaiensis.
KEGG pathway pnh00290
Class: Metabolism > Amino acid metabolism

## Modules complete in this genome
  Valine/isoleucine biosynthesis, pyruvate => valine / 2-oxobutanoate => isoleucine (M00019)
  Isoleucine biosynthesis, threonine => 2-oxobutanoate => isoleucine (M00570)
  Leucine biosynthesis, 2-oxoisovalerate => 2-oxoisocaproate (M00432)
